Pathway: Sphingolipid metabolism - Cobetia marina
KEGG pathway cmai00600
Organism: Cobetia marina (Prokaryotes > Bacteria > other Gammaproteobacteria > Cobetia)
Projected from a reference pathway through KEGG orthologs, so not all of it need apply to this organism.
Class: Metabolism > Lipid metabolism

[Reactions]
* Digalactosylceramide => Galactosylceramide. Digalactosylceramide + H2O <=> Galactosylceramide + D-Galactose (R04019, EC 3.2.1.22). Catalysed by alpha-galactosidase: BFX80_08825.
* alpha-D-Galactosyl-(1->4)-beta-D-galactosyl-(1->4)-beta-D-glucosyl-(1<->1)-ceramide => Lactosylceramide. alpha-D-Galactosyl-(1->4)-beta-D-galactosyl-(1->4)-beta-D-glucosyl-(1<->1)-ceramide + H2O <=> D-Galactose + Lactosylceramide (R03618, EC 3.2.1.22). Catalysed by alpha-galactosidase: BFX80_08825.
